Photosynthesis > photophosphorylation > photosystem I > assembly and maintenance > assembly factor (HCF101)
Oryza sativa Japonica Group, MapMan bin assignment (MapMan store resource 541)

Identifier: 1.1.4.3.1
Parent bin: Photosynthesis > photophosphorylation > photosystem I > assembly and maintenance

Genes assigned to this bin (1):
- LOC4324700 (fe-S cluster assembly factor HCF101, chloroplastic)
